EMBL GEMs Cyclobacterium lianum CGMCC 1 6102: Transport, extracellular
Organism: Cyclobacterium lianum CGMCC 1 6102
39 reactions and 33 genes.
The model file names no subsystems; reactions are grouped by the subsystem or pathway that their identifiers have in BiGG, VMH, KEGG or MetaCyc, so a group may be only a fragment of its pathway.

1. Acetoacetate transport via proton symport (ACACt2)
   Acetoacetate [extracellular space] + H+ [extracellular space] <-> Acetoacetate [cytosol] + H+ [cytosol]

2. Acetaldehyde reversible transport (ACALDt)
   Acetaldehyde [extracellular space] <-> Acetaldehyde [cytosol]
   Genes: none (spontaneous)

3. N-acetylneuraminate proton symport (ACNAMt2)
   N-Acetylneuraminate [extracellular space] + H+ [extracellular space] -> N-Acetylneuraminate [cytosol] + H+ [cytosol]
   Genes: WP_073089997.1

4. L alanine reversible transport via proton symport (ALAt2r)
   L-Alanine [extracellular space] + H+ [extracellular space] <-> L-Alanine [cytosol] + H+ [cytosol]
   Genes: WP_073093732.1 or WP_073095076.1

5. Alanine-Sodium symporter (ALAt4)
   L-Alanine [extracellular space] + Sodium [extracellular space] -> L-Alanine [cytosol] + Sodium [cytosol]
   Genes: WP_073095076.1

6. D arabinose reversible transport (ARAB_Dt)
   D Arabinose [extracellular space] <-> D Arabinose [cytosol]

7. L arganine reversible transport via proton symport (ARGt2r)
   L-Arginine [extracellular space] + H+ [extracellular space] -> L-Arginine [cytosol] + H+ [cytosol]
   Genes: WP_073090934.1

8. ARGtiDF (ARGt5r)
   L-Arginine [extracellular space] <-> L-Arginine [cytosol]
   Genes: WP_073090934.1

9. Benzoate transport (diffusion) (BZt)
   Benzoate [extracellular space] <-> Benzoate [cytosol]
   Genes: none (spontaneous)

10. CO2 transporter via diffusion (CO2t)
   CO2 [extracellular space] <-> CO2 [cytosol]
   Genes: none (spontaneous)

11. Deoxycytidine transport in via proton symport (DCYTt2)
   Deoxycytidine [extracellular space] + H+ [extracellular space] -> Deoxycytidine [cytosol] + H+ [cytosol]
   Genes: WP_073096871.1

12. D lactate transport via proton symport (D_LACt2)
   H+ [extracellular space] + D-Lactate [extracellular space] <-> H+ [cytosol] + D-Lactate [cytosol]
   Genes: WP_073093502.1

13. Ethanolamine transport via diffusion  extracellular (ETHAt)
   Ethanolamine [extracellular space] <-> Ethanolamine [cytosol]

14. L-fucose transport via proton symport (FUCt)
   L-Fucose [extracellular space] + H+ [extracellular space] <-> L-Fucose [cytosol] + H+ [cytosol]
   Genes: WP_073097326.1

15. D-glucose transport in via proton symport (GLCt2)
   D-Glucose [extracellular space] + H+ [extracellular space] -> D-Glucose [cytosol] + H+ [cytosol]
   Genes: WP_073096428.1

16. Glycolate transport via proton symport, reversible (GLYCLTt2r)
   Glycolate [extracellular space] + H+ [extracellular space] <-> Glycolate [cytosol] + H+ [cytosol]

17. Glycine reversible transport via proton symport (GLYt2r)
   Glycine [extracellular space] + H+ [extracellular space] <-> Glycine [cytosol] + H+ [cytosol]
   Genes: WP_073095076.1

18. Glutathione transport (GTHRDt2)
   Reduced glutathione [extracellular space] -> Reduced glutathione [cytosol]

19. H2O transport via diffusion (H2Ot)
   H2O [extracellular space] <-> H2O [cytosol]
   Genes: none (spontaneous)

20. H2St
   Hydrogen sulfide [extracellular space] <-> Hydrogen sulfide [cytosol]
   Genes: none (spontaneous)

21. L-idonate transport via proton symport, reversible (IDONt2r), EC 3.6.3
   H+ [extracellular space] + L-Idonate [extracellular space] <-> H+ [cytosol] + L-Idonate [cytosol]
   Genes: WP_073091479.1

22. Potassium reversible transport  via proton symport (Kt2r)
   H+ [extracellular space] + Potassium [extracellular space] -> H+ [cytosol] + Potassium [cytosol]
   Genes: WP_073094902.1 or WP_073095953.1

23. Lactose transport via proton symport (LCTSt)
   H+ [extracellular space] + Lactose [extracellular space] <-> H+ [cytosol] + Lactose [cytosol]

24. LYStiDF (LYSt5r)
   L-Lysine [extracellular space] <-> L-Lysine [cytosol]
   Genes: WP_073090934.1

25. Sodium proton antiporter  HNA is 11 (NAt3_1)
   Sodium [cytosol] + H+ [extracellular space] -> H+ [cytosol] + Sodium [extracellular space]
   Genes: WP_073094046.1 or WP_073095951.1 or WP_073096085.1 or WP_073096746.1 or WP_073096749.1 or WP_073096752.1 or WP_073096755.1 or WP_073096757.1 or WP_073096760.1 or WP_073096807.1 or WP_073096990.1

26. Ammonia reversible transport (NH4t)
   Ammonium [extracellular space] <-> Ammonium [cytosol]
   Genes: WP_073092049.1 (can also be spontaneous)

27. NO transport (diffusion) (NOt)
   Nitric oxide [extracellular space] <-> Nitric oxide [cytosol]

28. O2 transport  diffusion (O2t)
   O2 [extracellular space] <-> O2 [cytosol]
   Genes: none (spontaneous)

29. Phosphate reversible transport via symport (PIt2r)
   H+ [extracellular space] + Phosphate [extracellular space] <-> H+ [cytosol] + Phosphate [cytosol]
   Genes: WP_073097023.1 or WP_073097361.1

30. Pantothenate sodium symporter (PNTOt4)
   Sodium [extracellular space] + (R)-Pantothenate [extracellular space] <-> Sodium [cytosol] + (R)-Pantothenate [cytosol]
   Genes: WP_073097631.1

31. L proline reversible transport via proton symport (PROt2r)
   H+ [extracellular space] + L-Proline [extracellular space] <-> H+ [cytosol] + L-Proline [cytosol]
   Genes: WP_073093791.1 or WP_073097179.1

32. Na+/Proline-L symporter (PROt4)
   Sodium [extracellular space] + L-Proline [extracellular space] -> Sodium [cytosol] + L-Proline [cytosol]
   Genes: WP_073090095.1 or WP_073093763.1 or WP_073097179.1

33. SO4t4 2 (SO4t4_2)
   2 Sodium [extracellular space] + Sulfate [extracellular space] -> 2 Sodium [cytosol] + Sulfate [cytosol]
   Genes: WP_073093734.1

34. Spermidine transport out via proton antiport (SPMDt3)
   Spermidine [cytosol] + H+ [extracellular space] -> H+ [cytosol] + Spermidine [extracellular space]
   Genes: WP_073094035.1

35. Thiamine transport in via proton symport (THMt2)
   H+ [extracellular space] + Thiamin [extracellular space] -> H+ [cytosol] + Thiamin [cytosol]

36. Urea transport via facilitate diffusion (UREAt)
   Urea [extracellular space] <-> Urea [cytosol]

37. Uridine transport in via proton symport (URIt2)
   H+ [extracellular space] + Uridine [extracellular space] -> H+ [cytosol] + Uridine [cytosol]
   Genes: WP_073096871.1

38. Ornithine transport via diffusion (ORNt)
   Ornithine [extracellular space] <-> Ornithine [cytosol]
   Genes: WP_073090934.1

39. Putrescine/ornithine antiporter (PTRCORNt7)
   Ornithine [cytosol] + Putrescine [extracellular space] <-> Putrescine [cytosol] + Ornithine [extracellular space]
   Genes: WP_073094959.1